Coenzyme A biosynthesis in Alteromonas pelagimontana

Class: Cofactor biosynthesis. Proteins placed by automatic annotation (unreviewed entries).

Sub-pathway: CoA from (R)-pantothenate
Step 1 of 5: pantothenate kinase (EC 2.7.1.33). Genes: coaX (CA267_012530, A0A6M4MEC1)
  (R)-pantothenate + ATP = (R)-4'-phosphopantothenate + ADP + H(+) [RHEA:16373]
Step 3 of 5: phosphopantothenoylcysteine decarboxylase (EC 4.1.1.36); phosphopantothenate--cysteine ligase (CTP) (EC 6.3.2.5). Genes: coaBC (CA267_009645, A0A6M4MCW5)
  N-[(R)-4-phosphopantothenoyl]-L-cysteine + H(+) = (R)-4'-phosphopantetheine + CO2 [RHEA:16793]
  (R)-4'-phosphopantothenate + L-cysteine + CTP = N-[(R)-4-phosphopantothenoyl]-L-cysteine + CMP + diphosphate + H(+) [RHEA:19397]
Step 4 of 5: pantetheine-phosphate adenylyltransferase (EC 2.7.7.3). Genes: coaD (CA267_009695, A0A6M4MD65)
  (R)-4'-phosphopantetheine + ATP + H(+) = 3'-dephospho-CoA + diphosphate [RHEA:19801]
Step 5 of 5: dephospho-CoA kinase (EC 2.7.1.24). Genes: coaE (CA267_004055, A0A6M4MA30)
  3'-dephospho-CoA + ATP = ADP + CoA + H(+) [RHEA:18245]
